Pyridoxal 5'-phosphate salvage in Kribbella flavida DSM 17836

Class: Cofactor metabolism. Proteins placed by automatic annotation (unreviewed entries).

Sub-pathway: pyridoxal 5'-phosphate from pyridoxine 5'-phosphate
Step 1 of 1: pyridoxal 5'-phosphate synthase (EC 1.4.3.5). Genes: pdxH (Kfla_5889, D2PRH5)
  pyridoxine 5'-phosphate + O2 = pyridoxal 5'-phosphate + H2O2 [RHEA:15149]
  pyridoxamine 5'-phosphate + O2 + H2O = pyridoxal 5'-phosphate + H2O2 + NH4(+) [RHEA:15817]
